Pathway: Ubiquitin mediated proteolysis - Saimiri boliviensis boliviensis (Bolivian squirrel monkey)
KEGG pathway sbq04120
Organism: Saimiri boliviensis boliviensis (Bolivian squirrel monkey) (Eukaryotes > Animals > Mammals > Primates)
The steps and any description are KEGG's general ones. This genome's genes are matched to them by orthology.
Class: Genetic Information Processing > Folding, sorting and degradation

Protein ubiquitination plays an important role in eukaryotic cellular processes. It mainly functions as a signal for 26S proteasome dependent protein degradation. The addition of ubiquitin to proteins being degraded is performed by a reaction cascade consisting of three enzymes, named E1 (ubiquitin activating enzyme), E2 (ubiquitin conjugating enzyme), and E3 (ubiquitin ligase). Each E3 has specificity to its substrate, or proteins to be targeted by ubiquitination. Many E3s are discovered in eukaryotes and they are classified into four types: HECT type, U-box type, single RING-finger type, and multi-subunit RING-finger type. Multi-subunit RING-finger E3s are exemplified by cullin-Rbx E3s and APC/C. They consist of a RING-finger-containing subunit (RBX1 or RBX2) that functions to bind E2s, a scaffold-like cullin molecule, adaptor proteins, and a target recognizing subunit that binds substrates.

Genes:
  UBE2R2 (101040124): ubiquitin-conjugating enzyme E2 R [K02207; EC 2.3.2.23]
  CDC34 (101047884): ubiquitin-conjugating enzyme E2 R [K02207; EC 2.3.2.23]
  101035967: ubiquitin-like [K02927]
  UBA52 (101039776): ubiquitin-60S ribosomal protein L40 [K02927]
  RPS27A (101029100): ubiquitin-40S ribosomal protein S27a [K02977]
  101031040: ubiquitin-like [K02977]
  SKP1 (101030146): S-phase kinase-associated protein 1 [K03094]
  TRAF6 (101033308): TNF receptor-associated factor 6 isoform X1 [K03175; EC 2.3.2.27]
  UBA1 (101034798): ubiquitin-like modifier-activating enzyme 1 [K03178; EC 6.2.1.45]
  CUL1 (101051291): cullin-1 [K03347]
  ANAPC1 (101028054): anaphase-promoting complex subunit 1 [K03348]
  ANAPC2 (101053497): anaphase-promoting complex subunit 2 [K03349]
  CDC27 (101030829): cell division cycle protein 27 homolog isoform X1 [K03350]
  ANAPC4 (101049272): anaphase-promoting complex subunit 4 isoform X2 [K03351]
  ANAPC5 (101045597): anaphase-promoting complex subunit 5 isoform X1 [K03352]
  CDC16 (101045358): cell division cycle protein 16 homolog [K03353]
  ANAPC7 (101052047): LOW QUALITY PROTEIN: anaphase-promoting complex subunit 7 [K03354]
  CDC23 (101043458): cell division cycle protein 23 homolog [K03355]
  ANAPC10 (101038218): anaphase-promoting complex subunit 10 isoform X1 [K03357]
  104651978: anaphase-promoting complex subunit 11 [K03358]
  BTRC (101035000): F-box/WD repeat-containing protein 1A [K03362]
  FBXW11 (101044866): F-box/WD repeat-containing protein 11 isoform X6 [K03362]
  CDC20 (101044216): cell division cycle protein 20 homolog isoform X1 [K03363]
  FZR1 (101032365): fizzy-related protein homolog isoform X2 [K03364]
  RBX1 (101031903): E3 ubiquitin-protein ligase RBX1 [K03868; EC 2.3.2.32]
  CUL3 (101037031): cullin 3 [K03869]
  CUL2 (101051445): cullin-2 [K03870]
  VHL (104651216): LOW QUALITY PROTEIN: von Hippel-Lindau disease tumor suppressor [K03871]
  TCEB1 (101050065): transcription elongation factor B polypeptide 1 isoform X1 [K03872]
  101031320: transcription elongation factor B polypeptide 2 [K03873]
  TCEB2 (101037906): transcription elongation factor B polypeptide 2 [K03873]
  101050933: uncharacterized protein LOC101050933 [K03873]
  101041621: F-box and leucine-rich repeat protein 1 (S-phase kinase-associated protein 2) [K03875]
  MAP3K1 (101054366): mitogen-activated protein kinase kinase kinase 1 [K04416; EC 2.7.11.25]
  SIAH1 (101027912): E3 ubiquitin-protein ligase SIAH1 [K04506; EC 2.3.2.27]
  101031395: ubiquitin-conjugating enzyme E2 L3 [K04552; EC 2.3.2.23]
  UBE2L3 (101048612): ubiquitin-conjugating enzyme E2 L3 [K04552; EC 2.3.2.23]
  UBE2L6 (101047085): ubiquitin/ISG15-conjugating enzyme E2 L6 [K04553; EC 2.3.2.23]
  UBE2J2 (101045743): ubiquitin-conjugating enzyme E2 J2 [K04554; EC 2.3.2.23]
  UBE2G2 (101027547): ubiquitin-conjugating enzyme E2 G2 [K04555; EC 2.3.2.23]
  PARK2 (101029277): parkin [K04556; EC 2.3.2.31]
  UBE2K (101029646): ubiquitin-conjugating enzyme (huntingtin interacting protein 2) [K04649; EC 2.3.2.23]
  SMURF1 (101039306): E3 ubiquitin-protein ligase SMURF1 [K04678; EC 2.3.2.26]
  SMURF2 (101045857): E3 ubiquitin-protein ligase SMURF2 [K04678; EC 2.3.2.26]
  SOCS1 (101050866): suppressor of cytokine signaling 1 [K04694]
  SOCS3 (101046533): suppressor of cytokine signaling 3 [K04696]
  PIAS1 (101036739): E3 SUMO-protein ligase PIAS1 isoform X1 [K04706; EC 2.3.2.-]
  CBL (101053489): LOW QUALITY PROTEIN: E3 ubiquitin-protein ligase CBL [K04707; EC 2.3.2.27]
  XIAP (101031174): E3 ubiquitin-protein ligase XIAP [K04725; EC 2.3.2.27]
  WWP2 (101036695): NEDD4-like E3 ubiquitin-protein ligase WWP2 [K05630; EC 2.3.2.26]
  ITCH (101050449): E3 ubiquitin-protein ligase Itchy homolog isoform X1 [K05632; EC 2.3.2.26]
  WWP1 (101053807): NEDD4-like E3 ubiquitin-protein ligase WWP1 [K05633; EC 2.3.2.26]
  MDM2 (101036938): E3 ubiquitin-protein ligase Mdm2 [K06643; EC 2.3.2.27]
  UBE2C (101030556): ubiquitin-conjugating enzyme E2 C [K06688; EC 2.3.2.23]
  UBE2D3 (101032631): ubiquitin-conjugating enzyme E2 D [K06689; EC 2.3.2.23]
  UBE2D2 (101034647): ubiquitin-conjugating enzyme E2 D [K06689; EC 2.3.2.23]
  UBE2D1 (101041002): ubiquitin-conjugating enzyme E2 D [K06689; EC 2.3.2.23]
  UBE2D4 (101051617): ubiquitin-conjugating enzyme E2 D [K06689; EC 2.3.2.23]
  RHOBTB1 (101035271): Rho-related BTB domain-containing protein 1/2 [K07868]
  RHOBTB2 (101048268): Rho-related BTB domain-containing protein 1/2 [K07868]
  MID1 (101030143): midline 1 [K08285; EC 2.3.2.27]
  STUB1 (101038854): STIP1 homology and U-box containing protein 1 [K09561; EC 2.3.2.27]
  PML (101042469): protein PML isoform X1 [K10054; EC 2.3.2.-]
  FBXO2 (101043793): F-box protein 2 [K10099]
  DDB2 (101027903): DNA damage-binding protein 2 isoform X2 [K10140]
  RFWD2 (101054246): E3 ubiquitin-protein ligase RFWD2 [K10143; EC 2.3.2.27]
  RCHY1 (101054077): RING finger and CHY zinc finger domain-containing protein 1 [K10144; EC 2.3.2.27]
  FBXW7 (101051070): F-box and WD-40 domain protein 7 [K10260]
  FBXW8 (101054079): F-box and WD-40 domain protein 8 [K10264]
  FBXO4 (101053934): F-box protein 4 [K10291]
  KLHL9 (101033273): kelch-like protein 9/13 [K10447]
  KLHL13 (101042071): kelch-like protein 9/13 [K10447]
  KEAP1 (101029728): kelch-like ECH-associated protein 1 [K10456]
  ERCC8 (101047771): DNA excision repair protein ERCC-8 [K10570]
  DET1 (101046874): de-etiolated-1 [K10571]
  UBE2A (101048762): ubiquitin-conjugating enzyme E2 A [K10573; EC 2.3.2.23]
  UBE2B (101027479): ubiquitin-conjugating enzyme E2 B [K10574; EC 2.3.2.23]
  UBE2G1 (101033705): ubiquitin-conjugating enzyme E2 G1 [K10575; EC 2.3.2.23]
  UBE2H (101042724): ubiquitin-conjugating enzyme E2 H [K10576; EC 2.3.2.23]
  UBE2I (101042372): ubiquitin-conjugating enzyme E2 I [K10577]
  UBE2J1 (101049960): ubiquitin-conjugating enzyme E2 J1 [K10578; EC 2.3.2.23]
  UBE2M (101038750): ubiquitin-conjugating enzyme E2 M [K10579; EC 2.3.2.34]
  101050219: ubiquitin-conjugating enzyme E2 N [K10580; EC 2.3.2.23]
  UBE2O (101028721): ubiquitin-conjugating enzyme E2 O [K10581; EC 2.3.2.24]
  UBE2Q2 (101027422): ubiquitin-conjugating enzyme E2 Q [K10582; EC 2.3.2.23]
  UBE2QL1 (101029273): ubiquitin-conjugating enzyme E2 Q [K10582; EC 2.3.2.23]
  UBE2Q1 (101038587): ubiquitin-conjugating enzyme E2 Q [K10582; EC 2.3.2.23]
  UBE2S (101048628): ubiquitin-conjugating enzyme E2 S [K10583; EC 2.3.2.23]
  UBE2U (101032783): ubiquitin-conjugating enzyme E2 U [K10584; EC 2.3.2.23]
  UBE2Z (101042282): ubiquitin-conjugating enzyme E2 Z [K10585; EC 2.3.2.23]
  BIRC6 (101044261): baculoviral IAP repeat-containing protein 6 [K10586; EC 2.3.2.23]
  UBE3A (101050538): ubiquitin-protein ligase E3 A [K10587; EC 2.3.2.26]
  UBE3B (101030962): ubiquitin-protein ligase E3 B [K10588; EC 2.3.2.26]
  UBE3C (101030183): ubiquitin-protein ligase E3 C [K10589; EC 2.3.2.26]
  TRIP12 (101030399): E3 ubiquitin-protein ligase TRIP12 [K10590; EC 2.3.2.26]
  NEDD4 (101028535): E3 ubiquitin-protein ligase NEDD4 isoform X5 [K10591; EC 2.3.2.26]
  HUWE1 (101046506): E3 ubiquitin-protein ligase HUWE1 [K10592; EC 2.3.2.26]
  UBR5 (101044900): E3 ubiquitin-protein ligase EDD1 [K10593; EC 2.3.2.26]
  HERC2 (101029445): E3 ubiquitin-protein ligase HERC2 [K10595; EC 2.3.2.26]
  UBE4A (101030487): ubiquitin conjugation factor E4 A [K10596; EC 2.3.2.27]
  UBE4B (101050653): ubiquitin conjugation factor E4 B [K10597; EC 2.3.2.27]
  PPIL2 (101046811): peptidyl-prolyl cis-trans isomerase-like 2 [K10598; EC 5.2.1.8]
  PRPF19 (101045286): pre-mRNA-processing factor 19 [K10599; EC 2.3.2.27]
  UBOX5 (101029112): U-box domain-containing protein 5 [K10600; EC 2.3.2.27]
  SYVN1 (101032451): E3 ubiquitin-protein ligase synoviolin [K10601; EC 2.3.2.27]
  NHLRC1 (101043748): E3 ubiquitin-protein ligase NHLRC1 [K10602; EC 2.3.2.27]
  AIRE (101037254): autoimmune regulator [K10603]
  MGRN1 (101029256): E3 ubiquitin-protein ligase MGRN1 [K10604; EC 2.3.2.27]
  BRCA1 (101046814): breast cancer type 1 susceptibility protein [K10605; EC 2.3.2.27]
  FANCL (101053272): E3 ubiquitin-protein ligase FANCL [K10606; EC 2.3.2.27]
  TRIM32 (101045133): tripartite motif-containing protein 32 [K10607; EC 2.3.2.27]
  TRIM37 (101027755): tripartite motif-containing protein 37 [K10608; EC 2.3.2.27]
  CUL4B (101028075): cullin-4B isoform X1 [K10609]
  CUL4A (101049379): cullin-4A [K10609]
  DDB1 (101047177): DNA damage-binding protein 1 [K10610]
  RNF7 (101047556): RING-box protein 2 [K10611]
  CUL5 (101042124): cullin 5 [K10612]
  CUL7 (101054231): cullin-7 isoform X4 [K10613]
  HERC3 (101031640): E3 ubiquitin-protein ligase HERC3 [K10614; EC 2.3.2.26]
  HERC4 (101028829): E3 ubiquitin-protein ligase HERC4 [K10615; EC 2.3.2.26]
  SAE1 (101033646): ubiquitin-like 1-activating enzyme E1 A [K10684; EC 6.2.1.45]
  UBA2 (101029935): ubiquitin-like 1-activating enzyme E1 B [K10685; EC 6.2.1.45]
  101040736: ubiquitin-like 1-activating enzyme E1 B [K10685; EC 6.2.1.45]
  UBA3 (101046690): NEDD8-activating enzyme E1 [K10686; EC 6.2.1.64]
  UBE2F (101034041): ubiquitin-conjugating enzyme E2 F [K10687; EC 2.3.2.34]
  UBE2W (101049437): ubiquitin-conjugating enzyme E2 W [K10688; EC 2.3.2.23, 2.3.2.25]
  UBA7 (101046237): ubiquitin-activating enzyme E1-like [K10698; EC 6.2.1.45]
  UBA6 (101051620): ubiquitin-activating enzyme E1-like protein 2 [K10699; EC 6.2.1.45]
  ANAPC13 (101042490): anaphase-promoting complex subunit 13 [K12456]
  NEDD4L (101049039): E3 ubiquitin-protein ligase NEDD4-like isoform X6 [K13305; EC 2.3.2.26]
  BIRC2 (101027816): baculoviral IAP repeat-containing protein 2 isoform X1 [K16060]
  BIRC3 (101043827): baculoviral IAP repeat-containing protein 3 [K16060]
  BIRC7 (101028078): baculoviral IAP repeat-containing protein 7 isoform X1 [K16061]
  PIAS2 (101035858): E3 SUMO-protein ligase PIAS2 isoform X1 [K16063; EC 2.3.2.-]
  PIAS3 (101041839): E3 SUMO-protein ligase PIAS3 isoform X1 [K16064; EC 2.3.2.-]
  PIAS4 (101035001): E3 SUMO-protein ligase PIAS4 isoform X1 [K16065; EC 2.3.2.27]
  UBE2E1 (101031220): ubiquitin-conjugating enzyme E2 E [K20217; EC 2.3.2.23]
  UBE2E2 (101031955): ubiquitin-conjugating enzyme E2 E [K20217; EC 2.3.2.23]
  UBE2E3 (101048903): ubiquitin-conjugating enzyme E2 E [K20217; EC 2.3.2.23]
  CBLB (101035841): E3 ubiquitin-protein ligase CBL-B isoform X1 [K22517; EC 2.3.2.27]
  CBLC (104653275): E3 ubiquitin-protein ligase CBL-C [K22518; EC 2.3.2.27]
  ANAPC15 (101053798): anaphase-promoting complex subunit 15 [K25228]
  ANAPC16 (101034420): anaphase-promoting complex subunit 16 [K25229]
